Fatty acid beta-oxidation in Brucella gallinifaecis

Class: Lipid metabolism. Proteins placed by automatic annotation (unreviewed entries).

Member: 3-hydroxyacyl-CoA dehydrogenase (EC 1.1.1.35). Genes: FHY56_01475 (A0A502BVF5)
  a (3S)-3-hydroxyacyl-CoA + NAD(+) = a 3-oxoacyl-CoA + NADH + H(+) [RHEA:22432]
